Flavobacterium_sp_S1_bc01_testmultiplegenomes (TheMEMOLab/SalmonMicrobialGenomeAtlas_SMGA): Lysine biosynthesis
Organism: Flavobacterium sp. S1
11 reactions and 10 genes.
The model file names no subsystems; reactions are grouped by the subsystem or pathway that their identifiers have in BiGG, VMH, KEGG or MetaCyc, so a group may be only a fragment of its pathway.

1. N6 L 1 3 Dicarboxypropyl L lysine NADP plus oxidoreductase (R_rxn01663), EC 1.5.1.10
   H2O + Nicotinamide adenine dinucleotide phosphate + L Saccharopine <=> H+ + L-Glutamate + Nicotinamide adenine dinucleotide phosphate - reduced + L 2 Aminoadipate 6 semialdehyde  (cytosol)
   Genes: Flavobacterium_sp._S1_bc01__testmultiplegenomes.RAST.CDS.1119

2. LL 2 6 Diaminoheptanedioate 2 epimerase (R_rxn01974), EC 5.1.1.7
   LL-2,6-Diaminoheptanedioate <=> 26dap_M  (cytosol)
   Genes: Flavobacterium_sp._S1_bc01__testmultiplegenomes.RAST.CDS.2272

3. meso 2 6 diaminoheptanedioate carboxy lyase L lysine forming (R_rxn00313), EC 4.1.1.20
   H+ + 26dap_M => CO2 + L-Lysine  (cytosol)
   Genes: Flavobacterium_sp._S1_bc01__testmultiplegenomes.RAST.CDS.380

4. UDP N acetylmuramoyl L alanyl D glutamate L meso 2 6 diaminoheptanedioate gamma ligase ADP forming (R_rxn02011), EC 6.3.2.13
   ATP + 26dap_M + UDP-N-acetylmuramoyl-L-alanyl-D-glutamate => H+ + ADP + Phosphate + UDP-N-acetylmuramoyl-L-alanyl-D-gamma-glutamyl-meso-2,6-diaminopimelate  (cytosol)
   Genes: Flavobacterium_sp._S1_bc01__testmultiplegenomes.RAST.CDS.2090

5. UDP N acetylmuramoyl L alanyl D glutamyl meso 2 6 diaminoheptanedioate D alanyl D alanine ligaseADP forming (R_rxn03164), EC 6.3.2.10, 6.3.2.15
   ATP + D-Alanyl-D-alanine + UDP-N-acetylmuramoyl-L-alanyl-D-gamma-glutamyl-meso-2,6-diaminopimelate => H+ + ADP + Phosphate + UDP-N-acetylmuramoyl-L-alanyl-D-glutamyl-meso-2,6-diaminopimeloyl-D-alanyl-D-alanine  (cytosol)
   Genes: Flavobacterium_sp._S1_bc01__testmultiplegenomes.RAST.CDS.946 or Flavobacterium_sp._S1_bc01__testmultiplegenomes.RAST.CDS.1221 or Flavobacterium_sp._S1_bc01__testmultiplegenomes.RAST.CDS.947

6. R04336 (R_rxn03012), EC 3.5.99.-
   l2a6o => H2O + H+ + 2,3,4,5-Tetrahydrodipicolinate  (cytosol)
   Genes: unknown gene

7. 2 3 4 5 Tetrahydrodipicolinate NADP plus oxidoreductase (R_rxn02929), EC 1.3.1.26
   Nicotinamide adenine dinucleotide phosphate + 2,3,4,5-Tetrahydrodipicolinate <=> H+ + Nicotinamide adenine dinucleotide phosphate - reduced + 2,3-Dihydrodipicolinate  (cytosol)
   Genes: Flavobacterium_sp._S1_bc01__testmultiplegenomes.RAST.CDS.622

8. 2 3 4 5 tetrahydrodipicolinate NAD plus 4 oxidoreductase (R_rxn39451), EC 1.17.1.8
   H2O + Nicotinamide adenine dinucleotide + 2,3,4,5-Tetrahydrodipicolinate <=> H+ + Nicotinamide adenine dinucleotide - reduced + 2,3-Dihydrodipicolinate  (cytosol)
   Genes: Flavobacterium_sp._S1_bc01__testmultiplegenomes.RAST.CDS.622

9. 2 3 4 5 tetrahydrodipicolinate NADP plus 4 oxidoreductase (R_rxn39452)
   H2O + Nicotinamide adenine dinucleotide phosphate + 2,3,4,5-Tetrahydrodipicolinate <=> H+ + Nicotinamide adenine dinucleotide phosphate - reduced + 2,3-Dihydrodipicolinate  (cytosol)
   Genes: Flavobacterium_sp._S1_bc01__testmultiplegenomes.RAST.CDS.622

10. L aspartate 4 semialdehyde hydro lyase adding pyruvate and cyclizing 2S 4S 4 hydroxy 2 3 4 5 tetrahydrodipicolinate forming (R_rxn40037), EC 4.3.3.7
   Pyruvate + L-Aspartate 4-semialdehyde <=> H2O + H+ + 2,3-Dihydrodipicolinate  (cytosol)
   Genes: Flavobacterium_sp._S1_bc01__testmultiplegenomes.RAST.CDS.2760

11. Succinyl CoA 2 3 4 5 tetrahydropyridine 2 6 dicarboxylate N succinyltransferase (R_rxn03031), EC 2.3.1.117
   H2O + Succinyl-CoA + 2,3,4,5-Tetrahydrodipicolinate => Coenzyme A + N-Succinyl-2-L-amino-6-oxoheptanedioate  (cytosol)
   Genes: Flavobacterium_sp._S1_bc01__testmultiplegenomes.RAST.CDS.2623

Genes: Flavobacterium_sp._S1_bc01__testmultiplegenomes.RAST.CDS.380, Flavobacterium_sp._S1_bc01__testmultiplegenomes.RAST.CDS.1119, Flavobacterium_sp._S1_bc01__testmultiplegenomes.RAST.CDS.2272, Flavobacterium_sp._S1_bc01__testmultiplegenomes.RAST.CDS.2090, Flavobacterium_sp._S1_bc01__testmultiplegenomes.RAST.CDS.622, Flavobacterium_sp._S1_bc01__testmultiplegenomes.RAST.CDS.2623, Flavobacterium_sp._S1_bc01__testmultiplegenomes.RAST.CDS.946, Flavobacterium_sp._S1_bc01__testmultiplegenomes.RAST.CDS.1221, Flavobacterium_sp._S1_bc01__testmultiplegenomes.RAST.CDS.947, Flavobacterium_sp._S1_bc01__testmultiplegenomes.RAST.CDS.2760